Pathway: Sulfur metabolism - Siccibacter colletis
KEGG pathway scol00920
Organism: Siccibacter colletis (Prokaryotes > Bacteria > Enterobacteria > Siccibacter)
Derived from the reference map by orthology, which does not show that the pathway is active here.
Class: Metabolism > Energy metabolism

[Assimilatory sulfate reduction, sulfate => H2S (module M00176, complete in this genome)]
1) Sulfate <=> Adenylyl sulfate. ATP + Sulfate <=> Diphosphate + Adenylyl sulfate (R00529, EC 2.7.7.4). Catalysed by sulfate adenylyltransferase subunit 1: cysN (KFZ77_15560); sulfate adenylyltransferase subunit 2: cysD (KFZ77_15565).
2) Adenylyl sulfate => 3'-Phosphoadenylyl sulfate. ATP + Adenylyl sulfate <=> ADP + 3'-Phosphoadenylyl sulfate (R00509, EC 2.7.1.25). Catalysed by adenylylsulfate kinase: cysC (KFZ77_15555).
3) 3'-Phosphoadenylyl sulfate => Sulfite. Thioredoxin + 3'-Phosphoadenylyl sulfate <=> Thioredoxin disulfide + Sulfite + Adenosine 3',5'-bisphosphate (R02021, EC 1.8.4.8). Catalysed by phosphoadenosine phosphosulfate reductase: cysH (KFZ77_15580).
4) Sulfite <=> Hydrogen sulfide. Hydrogen sulfide + 3 NADP+ + 3 H2O <=> Sulfite + 3 NADPH + 3 H+ (R00858, EC 1.8.1.2). Catalysed by sulfite reductase (NADPH) flavoprotein alpha-component: cysJ (KFZ77_15590); sulfite reductase (NADPH) hemoprotein beta-component: cysI (KFZ77_15585).

[Cysteine biosynthesis, serine => cysteine (module M00021, complete in this genome)]
1) L-Serine => O-Acetyl-L-serine. L-Serine + Acetyl-CoA <=> O-Acetyl-L-serine + CoA (R00586, EC 2.3.1.30). Catalysed by serine O-acetyltransferase: cysE (KFZ77_18345).
2) O-Acetyl-L-serine + Hydrogen sulfide => L-Cysteine. O-Acetyl-L-serine + Hydrogen sulfide <=> L-Cysteine + Acetate (R00897, EC 2.5.1.47). Catalysed by cysteine synthase: cysK (KFZ77_13980).

[Further reactions]
3'-Phosphoadenylyl sulfate => Adenylyl sulfate. 3'-Phosphoadenylyl sulfate + H2O <=> Adenylyl sulfate + Orthophosphate (R00508, EC 3.1.3.7). Catalysed by 3'(2'), 5'-bisphosphate nucleotidase: cysQ (KFZ77_17130).
O-Succinyl-L-homoserine + Hydrogen sulfide => Succinate + L-Homocysteine. O-Succinyl-L-homoserine + Hydrogen sulfide <=> L-Homocysteine + Succinate (R01288, EC 2.5.1.48). Catalysed by cystathionine gamma-synthase: metB (KFZ77_18205).
Dimethyl sulfoxide => Dimethyl sulfide. Dimethyl sulfide + Menaquinone + H2O <=> Dimethyl sulfoxide + Menaquinol (R09501, EC 1.8.5.3). Catalysed by anaerobic dimethyl sulfoxide reductase subunit A: KFZ77_08905; anaerobic dimethyl sulfoxide reductase subunit B: dmsB (KFZ77_08900).
Thiosulfate => Sulfite. Thiosulfate + Cyanide ion <=> Sulfite + Thiocyanate (R01931, EC 2.8.1.1). Catalysed by thiosulfate/3-mercaptopyruvate sulfurtransferase: sseA (KFZ77_14330); thiosulfate sulfurtransferase: glpE (KFZ77_01300).
L-Homoserine => O-Succinyl-L-homoserine. Succinyl-CoA + L-Homoserine <=> CoA + O-Succinyl-L-homoserine (R01777, EC 2.3.1.46). Catalysed by homoserine O-succinyltransferase/O-acetyltransferase: metA (KFZ77_17900).
Taurine => Sulfite. Taurine + 2-Oxoglutarate + Oxygen <=> Sulfite + Aminoacetaldehyde + Succinate + CO2 (R05320, EC 1.14.11.17). Catalysed by taurine dioxygenase: tauD (KFZ77_04255).
Alkanesulfonate => Sulfite. Alkanesulfonate + Reduced FMN + Oxygen <=> Aldehyde + FMN + Sulfite + H2O (R07210, EC 1.14.14.5). Catalysed by FMN reductase: ssuE (KFZ77_06735); alkanesulfonate monooxygenase: ssuD (KFZ77_06725).
Methanesulfonic acid => Sulfite. Methanesulfonic acid + Reduced FMN + Oxygen <=> FMN + Sulfite + H2O + Formaldehyde (R10206, EC 1.14.14.34, 1.14.14.5). Catalysed by FMN reductase: ssuE; alkanesulfonate monooxygenase: ssuD.

[Other genes on the map]
KFZ77_14020: sulfate ABC transporter substrate-binding protein [K02048]
KFZ77_18305: sulfate ABC transporter substrate-binding protein [K23163]
cysT (KFZ77_14015): sulfate/thiosulfate ABC transporter permease CysT [K02046]
cysW (KFZ77_14010): sulfate/thiosulfate ABC transporter permease CysW [K02047]
cysA (KFZ77_14005): sulfate/thiosulfate ABC transporter ATP-binding protein CysA [K02045; EC 7.3.2.3]
tauA (KFZ77_04240): taurine ABC transporter substrate-binding protein [K15551]
tauC (KFZ77_04250): taurine ABC transporter permease TauC [K15552]
tauB (KFZ77_04245): taurine ABC transporter ATP-binding subunit [K10831; EC 7.6.2.7]
KFZ77_06730: sulfonate ABC transporter substrate-binding protein [K15553]
ssuC (KFZ77_06720): aliphatic sulfonate ABC transporter permease SsuC [K15554]
ssuB (KFZ77_06715): aliphatic sulfonates ABC transporter ATP-binding protein [K15555; EC 7.6.2.14]

[Modules complete in this genome]
Cysteine biosynthesis, serine => cysteine (M00021)
Assimilatory sulfate reduction, sulfate => H2S (M00176)
